RNA biosynthesis > organelle machinery > RNA polymerase activities > plastid-encoded RNA polymerase (PEP) complex > essential co-factor components > component PAP3/TAC10
Chara braunii, MapMan bin assignment (PLAZA 5.0)

Identifier: 15.6.1.2.2.3
Parent bin: RNA biosynthesis > organelle machinery > RNA polymerase activities > plastid-encoded RNA polymerase (PEP) complex > essential co-factor components

Genes assigned to this bin (1):
- CBR_g31403
